MapMan bin: Amino acid metabolism > degradation > methionine > methionine gamma-lyase
Species: Eucalyptus grandis
Database: MapMan bin assignment (PLAZA 5.0)
Identifier: 4.2.9.1
Parent bin: Amino acid metabolism > degradation > methionine

Genes assigned to this bin (1):
- LOC104441613 (methionine gamma-lyase)
